# orange1.1g040761m.g targets

Organism: Citrus sinensis
Source: PlantRegMap
Method: promoter scan with the factor's binding motif, no further support

Genes with the motif in their promoter (412):
orange1.1g000127m.g, orange1.1g000179m.g, orange1.1g000180m.g, orange1.1g000428m.g, orange1.1g000818m.g, orange1.1g001236m.g, orange1.1g001359m.g, orange1.1g001374m.g, orange1.1g001648m.g, orange1.1g001822m.g, orange1.1g002125m.g, orange1.1g002204m.g, orange1.1g002259m.g, orange1.1g002336m.g, orange1.1g002341m.g, orange1.1g002393m.g, orange1.1g002475m.g, orange1.1g002713m.g, orange1.1g003744m.g, orange1.1g003871m.g, orange1.1g004074m.g, orange1.1g004146m.g, orange1.1g004205m.g, orange1.1g004252m.g, orange1.1g004311m.g,
orange1.1g004355m.g, orange1.1g004368m.g, orange1.1g004370m.g, orange1.1g004488m.g, orange1.1g004542m.g, orange1.1g004656m.g, orange1.1g004839m.g, orange1.1g005119m.g, orange1.1g005651m.g, orange1.1g005854m.g, orange1.1g006051m.g, orange1.1g006373m.g, orange1.1g006461m.g, orange1.1g006523m.g, orange1.1g006663m.g, orange1.1g006744m.g, orange1.1g007051m.g, orange1.1g007271m.g, orange1.1g007296m.g, orange1.1g007413m.g, orange1.1g007563m.g, orange1.1g007881m.g, orange1.1g007913m.g, orange1.1g007921m.g, orange1.1g007938m.g,
orange1.1g007951m.g, orange1.1g008521m.g, orange1.1g008618m.g, orange1.1g008882m.g, orange1.1g009085m.g, orange1.1g009248m.g, orange1.1g009680m.g, orange1.1g009850m.g, orange1.1g010004m.g, orange1.1g010136m.g, orange1.1g010204m.g, orange1.1g010437m.g, orange1.1g010704m.g, orange1.1g010728m.g, orange1.1g010995m.g, orange1.1g011271m.g, orange1.1g011311m.g, orange1.1g011345m.g, orange1.1g011714m.g, orange1.1g012007m.g, orange1.1g012292m.g, orange1.1g012309m.g, orange1.1g012400m.g, orange1.1g012423m.g, orange1.1g012618m.g,
orange1.1g012630m.g, orange1.1g012705m.g, orange1.1g012893m.g, orange1.1g012940m.g, orange1.1g013278m.g, orange1.1g013296m.g, orange1.1g013534m.g, orange1.1g013631m.g, orange1.1g013866m.g, orange1.1g014038m.g, orange1.1g014069m.g, orange1.1g014072m.g, orange1.1g014219m.g, orange1.1g014332m.g, orange1.1g014873m.g, orange1.1g014874m.g, orange1.1g015235m.g, orange1.1g015345m.g, orange1.1g015416m.g, orange1.1g015594m.g, orange1.1g015633m.g, orange1.1g015693m.g, orange1.1g015964m.g, orange1.1g016109m.g, orange1.1g016157m.g,
orange1.1g016178m.g, orange1.1g016205m.g, orange1.1g016455m.g, orange1.1g016631m.g, orange1.1g016716m.g, orange1.1g016976m.g, orange1.1g017203m.g, orange1.1g017373m.g, orange1.1g018215m.g, orange1.1g018297m.g, orange1.1g018357m.g, orange1.1g018689m.g, orange1.1g018769m.g, orange1.1g019037m.g, orange1.1g019168m.g, orange1.1g019324m.g, orange1.1g019404m.g, orange1.1g019603m.g, orange1.1g019644m.g, orange1.1g019647m.g, orange1.1g019667m.g, orange1.1g019761m.g, orange1.1g019889m.g, orange1.1g019945m.g, orange1.1g020378m.g,
orange1.1g020690m.g, orange1.1g020877m.g, orange1.1g020966m.g, orange1.1g021422m.g, orange1.1g021603m.g, orange1.1g021803m.g, orange1.1g021866m.g, orange1.1g022192m.g, orange1.1g022239m.g, orange1.1g022464m.g, orange1.1g022534m.g, orange1.1g022553m.g, orange1.1g022711m.g, orange1.1g022862m.g, orange1.1g023202m.g, orange1.1g023255m.g, orange1.1g023322m.g, orange1.1g023338m.g, orange1.1g024038m.g, orange1.1g024139m.g, orange1.1g024226m.g, orange1.1g024565m.g, orange1.1g024592m.g, orange1.1g024615m.g, orange1.1g024629m.g,
orange1.1g025205m.g, orange1.1g025225m.g, orange1.1g025319m.g, orange1.1g025347m.g, orange1.1g025495m.g, orange1.1g025547m.g, orange1.1g025557m.g, orange1.1g025681m.g, orange1.1g025843m.g, orange1.1g025971m.g, orange1.1g026240m.g, orange1.1g026304m.g, orange1.1g026455m.g, orange1.1g026756m.g, orange1.1g026809m.g, orange1.1g026902m.g, orange1.1g027122m.g, orange1.1g027743m.g, orange1.1g028075m.g, orange1.1g028078m.g, orange1.1g028875m.g, orange1.1g029075m.g, orange1.1g029174m.g, orange1.1g029305m.g, orange1.1g029458m.g,
orange1.1g029802m.g, orange1.1g030088m.g, orange1.1g030292m.g, orange1.1g030477m.g, orange1.1g030845m.g, orange1.1g030938m.g, orange1.1g031023m.g, orange1.1g031036m.g, orange1.1g031070m.g, orange1.1g031546m.g, orange1.1g031671m.g, orange1.1g031748m.g, orange1.1g031907m.g, orange1.1g031982m.g, orange1.1g032075m.g, orange1.1g032179m.g, orange1.1g032189m.g, orange1.1g032229m.g, orange1.1g032404m.g, orange1.1g032720m.g, orange1.1g032953m.g, orange1.1g032984m.g, orange1.1g033081m.g, orange1.1g033158m.g, orange1.1g033485m.g,
orange1.1g033492m.g, orange1.1g033540m.g, orange1.1g033750m.g, orange1.1g033789m.g, orange1.1g033799m.g, orange1.1g033891m.g, orange1.1g033912m.g, orange1.1g034037m.g, orange1.1g034134m.g, orange1.1g034153m.g, orange1.1g034160m.g, orange1.1g034237m.g, orange1.1g034389m.g, orange1.1g034401m.g, orange1.1g034448m.g, orange1.1g034529m.g, orange1.1g034598m.g, orange1.1g034703m.g, orange1.1g034721m.g, orange1.1g034737m.g, orange1.1g034774m.g, orange1.1g034788m.g, orange1.1g034927m.g, orange1.1g034959m.g, orange1.1g034994m.g,
orange1.1g035030m.g, orange1.1g035101m.g, orange1.1g035115m.g, orange1.1g035163m.g, orange1.1g035215m.g, orange1.1g035482m.g, orange1.1g035672m.g, orange1.1g035703m.g, orange1.1g035762m.g, orange1.1g035778m.g, orange1.1g035870m.g, orange1.1g035961m.g, orange1.1g035964m.g, orange1.1g035990m.g, orange1.1g036054m.g, orange1.1g036132m.g, orange1.1g036224m.g, orange1.1g036290m.g, orange1.1g036308m.g, orange1.1g036315m.g, orange1.1g036404m.g, orange1.1g036407m.g, orange1.1g036521m.g, orange1.1g036649m.g, orange1.1g036650m.g,
orange1.1g036769m.g, orange1.1g036842m.g, orange1.1g036884m.g, orange1.1g036981m.g, orange1.1g037018m.g, orange1.1g037050m.g, orange1.1g037103m.g, orange1.1g037134m.g, orange1.1g037367m.g, orange1.1g037421m.g, orange1.1g037531m.g, orange1.1g037540m.g, orange1.1g037576m.g, orange1.1g037612m.g, orange1.1g037700m.g, orange1.1g037771m.g, orange1.1g037836m.g, orange1.1g037897m.g, orange1.1g037903m.g, orange1.1g038048m.g, orange1.1g038071m.g, orange1.1g038251m.g, orange1.1g038389m.g, orange1.1g038404m.g, orange1.1g038409m.g,
orange1.1g038482m.g, orange1.1g038519m.g, orange1.1g038722m.g, orange1.1g038728m.g, orange1.1g038956m.g, orange1.1g038980m.g, orange1.1g039017m.g, orange1.1g039121m.g, orange1.1g039505m.g, orange1.1g039512m.g, orange1.1g039627m.g, orange1.1g039643m.g, orange1.1g039897m.g, orange1.1g039925m.g, orange1.1g039934m.g, orange1.1g040188m.g, orange1.1g040195m.g, orange1.1g040221m.g, orange1.1g040224m.g, orange1.1g040323m.g, orange1.1g040361m.g, orange1.1g040386m.g, orange1.1g040431m.g, orange1.1g041119m.g, orange1.1g041129m.g,
orange1.1g041180m.g, orange1.1g041285m.g, orange1.1g041288m.g, orange1.1g041355m.g, orange1.1g041378m.g, orange1.1g041549m.g, orange1.1g041585m.g, orange1.1g041586m.g, orange1.1g041862m.g, orange1.1g041888m.g, orange1.1g041999m.g, orange1.1g042006m.g, orange1.1g042091m.g, orange1.1g042154m.g, orange1.1g042162m.g, orange1.1g042246m.g, orange1.1g042249m.g, orange1.1g042286m.g, orange1.1g042296m.g, orange1.1g042376m.g, orange1.1g042393m.g, orange1.1g042457m.g, orange1.1g042507m.g, orange1.1g042511m.g, orange1.1g042513m.g,
orange1.1g042515m.g, orange1.1g042520m.g, orange1.1g042521m.g, orange1.1g042755m.g, orange1.1g042773m.g, orange1.1g042829m.g, orange1.1g042845m.g, orange1.1g042861m.g, orange1.1g042865m.g, orange1.1g042904m.g, orange1.1g042906m.g, orange1.1g043142m.g, orange1.1g043169m.g, orange1.1g043464m.g, orange1.1g043542m.g, orange1.1g043581m.g, orange1.1g043668m.g, orange1.1g043680m.g, orange1.1g043707m.g, orange1.1g043808m.g, orange1.1g043820m.g, orange1.1g043838m.g, orange1.1g044099m.g, orange1.1g044501m.g, orange1.1g044593m.g,
orange1.1g044623m.g, orange1.1g044635m.g, orange1.1g044645m.g, orange1.1g044652m.g, orange1.1g044817m.g, orange1.1g044923m.g, orange1.1g045002m.g, orange1.1g045014m.g, orange1.1g045151m.g, orange1.1g045255m.g, orange1.1g045324m.g, orange1.1g045363m.g, orange1.1g045393m.g, orange1.1g045480m.g, orange1.1g045485m.g, orange1.1g045524m.g, orange1.1g045711m.g, orange1.1g045826m.g, orange1.1g045867m.g, orange1.1g046001m.g, orange1.1g046037m.g, orange1.1g046075m.g, orange1.1g046189m.g, orange1.1g046295m.g, orange1.1g046414m.g,
orange1.1g046435m.g, orange1.1g046457m.g, orange1.1g046511m.g, orange1.1g046549m.g, orange1.1g046596m.g, orange1.1g046696m.g, orange1.1g046709m.g, orange1.1g046715m.g, orange1.1g046750m.g, orange1.1g046867m.g, orange1.1g046870m.g, orange1.1g046972m.g, orange1.1g047022m.g, orange1.1g047160m.g, orange1.1g047178m.g, orange1.1g047264m.g, orange1.1g047293m.g, orange1.1g047435m.g, orange1.1g047450m.g, orange1.1g047569m.g, orange1.1g047607m.g, orange1.1g047610m.g, orange1.1g047764m.g, orange1.1g047928m.g, orange1.1g047972m.g,
orange1.1g047989m.g, orange1.1g048152m.g, orange1.1g048199m.g, orange1.1g048257m.g, orange1.1g048354m.g, orange1.1g048391m.g, orange1.1g048425m.g, orange1.1g048490m.g, orange1.1g048571m.g, orange1.1g048663m.g, orange1.1g048674m.g, orange1.1g048775m.g
